Coenzyme metabolism > chlorophyll metabolism > chlorophyll biosynthesis > Mg-protoporphyrin IX monomethylester cyclase complex > scaffolding component LCAA
Magnolia biondii, MapMan bin assignment (PLAZA 5.0)

Identifier: 7.13.1.3.2
Parent bin: Coenzyme metabolism > chlorophyll metabolism > chlorophyll biosynthesis > Mg-protoporphyrin IX monomethylester cyclase complex

Genes assigned to this bin (1):
- MBI15_g05585_MAGBIO
